Pentose and glucuronate interconversion in Anaerorhabdus furcosa

Class: Carbohydrate metabolism. Proteins placed by automatic annotation (unreviewed entries).

Member: mannonate dehydratase (EC 4.2.1.8). Genes: uxuA (SAMN02745191_1329, A0A1T4MP67)
  D-mannonate = 2-dehydro-3-deoxy-D-gluconate + H2O [RHEA:20097]
